Organism: Petunia axillaris
Source: MapMan bin assignment (PLAZA 5.0)

Plastidial/nuclear pathway (3):
Peaxi162Scf00016g00007, Peaxi162Scf00119g00017, Peaxi162Scf00040g00113

Cytosolic pathway (3):
Peaxi162Scf00171g10044, Peaxi162Scf00174g00105, Peaxi162Scf00479g00072

MapMan bin: Polyamine metabolism > putrescine biosynthesis
Identifier: 8.1
Parent bin: Polyamine metabolism
Child terms with annotated genes: Polyamine metabolism > putrescine biosynthesis > plastidial/nuclear pathway (3); Polyamine metabolism > putrescine biosynthesis > cytosolic pathway (3)
